2763644.3 (emmamglass/ProbioticsAndWomensHealth): Phenylalanine, tyrosine and tryptophan biosynthesis
Organism: Zhenpiania hominis
19 reactions and 27 genes.
The model file names no subsystems; reactions are grouped by the subsystem or pathway that their identifiers have in BiGG, VMH, KEGG or MetaCyc, so a group may be only a fragment of its pathway.
The model names genes by KEGG entries, such as amic:Ami3637_05245. These are probably homologs, not this organism's own genes.

- Pretyrosine + Oxaloacetate <=> L-Aspartate + Prephenate in the cytosol. L-arogenate:2-oxoglutarate aminotransferase (EC 2.6.1.57, 2.6.1.78), encoded by amic:Ami3637_05245 or mdv:C5Q96_00430.
- H+ + Prephenate => H2O + CO2 + Phenylpyruvate in the cytosol. Prephenate Dehydratase (EC 4.2.1.51, 4.2.1.91), encoded by rdp:RD2015_2469 or alq:C7Y71_000395 or abut:Ami103574_01410 or pfz:AV641_12280.
- NAD + Prephenate => NADH + CO2 + p-hydroxyphenylpyruvate in the cytosol. Prephenate Dehydrogenase (EC 1.3.1.12), encoded by amic:Ami3637_07045.
- Shikimate + ATP <=> 3-phosphoshikimate + ADP + H+ in the cytosol. ATP:shikimate 3-phosphotransferase (EC 2.7.1.71), encoded by trq:TRQ2_0587 or amic:Ami3637_00455 or rho:RHOM_13070.
- Phosphoenolpyruvate + 3-phosphoshikimate => Phosphate + 5-O--1-Carboxyvinyl-3-phosphoshikimate in the cytosol. 3-Phosphoshikimate 1-Carboxyvinyltransferase (EC 2.5.1.19), encoded by amic:Ami3637_07055.
- 5-O--1-Carboxyvinyl-3-phosphoshikimate => Phosphate + Chorismate in the cytosol. Chorismate Synthase (EC 4.2.3.5), encoded by amij:EQM06_00325.
- Chorismate => Prephenate in the cytosol. Chorismate Mutase (EC 5.4.99.5), encoded by jar:G7057_06415 or abut:Ami103574_01410.
- L-Glutamine + Chorismate => Pyruvate + L-Glutamate + H+ + Anthranilate in the cytosol. ANS (EC 4.1.3.27), encoded by rgn:RGna_10085 or rgn:RGna_10090.
- Anthranilate + PRPP => N-5-phosphoribosyl-anthranilate + PPi + H+ in the cytosol. ANPRT (EC 2.4.2.18), encoded by rgn:RGna_10080 or daa:AKL17_1428.
- N-5-phosphoribosyl-anthranilate <=> 1-(2-carboxyphenylamino)-1-deoxyribulose 5-phosphate in the cytosol. Pra Isomerase (EC 5.3.1.24), encoded by rch:RUM_09070.
- 1-(2-carboxyphenylamino)-1-deoxyribulose 5-phosphate + H+ => H2O + CO2 + Indoleglycerol phosphate in the cytosol. 1-(2-Carboxyphenylamino)-1-deoxy-D-ribulose-5-phosphate (EC 4.1.1.48), encoded by rgn:RGna_10075 or dey:HYN24_12705.
- Indoleglycerol phosphate <=> Glyceraldehyde3-phosphate + indol in the cytosol. (1S,2R)-1-C-(Indol-3-Yl)Glycerol 3-Phosphate D-Glyceraldehyde-3-Phosphate-Lyase (EC 4.1.2.8, 4.2.1.20), encoded by cmiu:B1H56_02485 or rgn:RGna_10065 or rgn:RGna_10060.
- L-Serine + indol => L-Tryptophan + H2O in the cytosol. L-Serine hydro-lyase (adding indoleglycerol-phosphate) (EC 4.2.1.122, 4.2.1.20), encoded by cmiu:B1H56_02485 or rgn:RGna_10065 or rgn:RGna_10060.
- NH3 + Chorismate => H2O + Pyruvate + H+ + Anthranilate in the cytosol. Chorismate Pyruvate-Lyase (Amino-Accepting; Anthranilate-Forming) (EC 4.1.3.27), encoded by rgn:RGna_10085 or rgn:RGna_10090.
- Phosphoenolpyruvate + H2O + D-Erythrose4-phosphate => Phosphate + DAHP in the cytosol. Dahpsyn-Rxn.N (EC 2.5.1.54, 4.1.2.15), encoded by amij:EQM06_00345.
- DAHP => 5-Dehydroquinate + Phosphate in the cytosol. 3-Dehydroquinate-Synthase-Rxn.D (EC 4.2.3.4), encoded by trq:TRQ2_0587 or amij:EQM06_00335.
- 5-Dehydroquinate <=> H2O + 3-Dehydroshikimate in the cytosol. 3-DEHYDROQUINATE-DEHYDRATASE-RXN (EC 4.2.1.10), encoded by bson:S101395_03899.
- NADP + Shikimate <=> 3-Dehydroshikimate + NADPH + H+ in the cytosol. Shikimate 5-Dehydrogenase (EC 1.1.1.25, 1.1.1.282), encoded by amij:EQM06_00315.
- H+ + Pretyrosine => H2O + CO2 + L-Phenylalanine in the cytosol. L-Arogenate hydro-lyase (decarboxylating) (EC 4.2.1.51, 4.2.1.91), encoded by rdp:RD2015_2469 or alq:C7Y71_000395 or abut:Ami103574_01410 or pfz:AV641_12280.

Genes: rgn:RGna_10080, daa:AKL17_1428, amic:Ami3637_05245, mdv:C5Q96_00430, cmiu:B1H56_02485, rgn:RGna_10065, rgn:RGna_10060, jar:G7057_06415, abut:Ami103574_01410, rgn:RGna_10085, rgn:RGna_10090, trq:TRQ2_0587, amij:EQM06_00335, amic:Ami3637_00455, rho:RHOM_13070, amij:EQM06_00345, rdp:RD2015_2469, alq:C7Y71_000395, pfz:AV641_12280, amij:EQM06_00325, amic:Ami3637_07055, amij:EQM06_00315, bson:S101395_03899, amic:Ami3637_07045, rgn:RGna_10075, dey:HYN24_12705, rch:RUM_09070